Organism: Gloeothece verrucosa PCC 7822, genome GCF_000147335.1 (Cyanobacteriota); 2 of 2 orthologous groups of one pathway present.

- AceA, Isocitrate lyase (COG2224; EC 4.1.3.1): CYAN7822_RS11985 (WP_013322539.1, 492 aa)
  D-threo-isocitrate = glyoxylate + succinate
- AceB, Malate synthase (COG2225; EC 2.3.3.9): CYAN7822_RS11980 (WP_013322538.1, 538 aa)
  glyoxylate + acetyl-CoA + H2O = (S)-malate + CoA + H(+)

Pathway or system: TCA cycle, glyoxylate bypass.
